DUMP biosynthesis in Alternaria arborescens

Class: Pyrimidine metabolism. Proteins placed by automatic annotation (unreviewed entries).

Sub-pathway: dUMP from dCTP (dUTP route)
Step 2 of 2: dUTP diphosphatase (EC 3.6.1.23). Genes: AA0113_g4948 (A0A4Q4SB86)
  dUTP + H2O = dUMP + diphosphate + H(+) [RHEA:10248]
